1-deoxy-D-xylulose 5-phosphate biosynthesis in Persicitalea jodogahamensis

Class: Metabolic intermediate biosynthesis. Proteins placed by automatic annotation (unreviewed entries).

Sub-pathway: 1-deoxy-D-xylulose 5-phosphate from D-glyceraldehyde 3-phosphate and pyruvate
Step 1 of 1: 1-deoxy-D-xylulose-5-phosphate synthase (EC 2.2.1.7). Genes: dxs (GCM10007390_46560, A0A8J3D7Y7)
  D-glyceraldehyde 3-phosphate + pyruvate + H(+) = 1-deoxy-D-xylulose 5-phosphate + CO2 [RHEA:12605]
